Protein translocation > chloroplast > thylakoid membrane SRP insertion system > TIC-to-SRP handover factor (LTD)
Ananas comosus, MapMan bin assignment (PLAZA 5.0)

Identifier: 23.1.7.1
Parent bin: Protein translocation > chloroplast > thylakoid membrane SRP insertion system

Genes assigned to this bin (1):
- LOC109714751 (protein LHCP TRANSLOCATION DEFECT)
